Propanoate degradation in Micromonospora rosaria

Class: Organic acid metabolism. Proteins placed by automatic annotation (unreviewed entries).

Member: aconitate hydratase (EC 4.2.1.3). Genes: acnA (AWW66_14560, A0A136PT06)
  citrate = D-threo-isocitrate [RHEA:10336]
Member: 3-isopropylmalate dehydratase (EC 4.2.1.33). Genes: leuC (AWW66_04350, A0A136PY31)
  (2R,3S)-3-isopropylmalate = (2S)-2-isopropylmalate [RHEA:32287]
